Phosphonate and phosphinate metabolism in Lachnoclostridium edouardi
Subsystem of 1926283.3 (emmamglass/ProbioticsAndWomensHealth), a genome-scale metabolic model of Lachnoclostridium edouardi. It holds 3 reactions and 3 genes.
The model file names no subsystems; reactions are grouped by the subsystem or pathway that their identifiers have in BiGG, VMH, KEGG or MetaCyc, so a group may be only a fragment of its pathway.
Gene identifiers with a prefix, such as cpor:BED41_04755, appear to be sequence matches in KEGG and can belong to other species.

1. 2-Phosphonoacetaldehyde phosphonohydrolase, EC 3.11.1.1
   Phosphonoacetaldehyde + H2O -> Phosphate + H+ + Acetaldehyde  (cytosol)
   Genes: cpor:BED41_04755

2. acetyl-CoA:demethylphosphinothricin N-acetyltransferase, EC 2.3.1.-, 2.3.1.183
   Demethylphosphinothricin + Acetyl-CoA <-> N-Adpt + CoA + H+  (cytosol)
   Genes: sct:SCAT_p1305

3. Phosphonoacetate phosphonohydrolase, EC 3.11.1.2
   Fosfonet + H2O -> Phosphate + Acetate + H+  (cytosol)
   Genes: meg:DKB62_09155